Organism: Nyssa sinensis. Proteins placed by automatic annotation (unreviewed entries).

Sub-pathway: N-acetyl-alpha-D-glucosamine 1-phosphate from alpha-D-glucosamine 6-phosphate (route I)
Step 1 of 2: glucosamine-phosphate N-acetyltransferase (EC 2.3.1.4). Genes: F0562_016777 (A0A5J4ZHK1)
  D-glucosamine 6-phosphate + acetyl-CoA = N-acetyl-D-glucosamine 6-phosphate + CoA + H(+) [RHEA:10292]
Step 2 of 2: phosphoacetylglucosamine mutase (EC 5.4.2.3). Genes: F0562_012588 (A0A5J4ZWP6), F0562_007970 (A0A5J5A611)
  N-acetyl-alpha-D-glucosamine 1-phosphate = N-acetyl-D-glucosamine 6-phosphate [RHEA:23804]

Not placed at a step:
Other members. Genes: F0562_026416 (A0A5J5BAQ0)

Pathway: UDP-N-acetyl-alpha-D-glucosamine biosynthesis (nucleotide-sugar biosynthesis) in Nyssa sinensis.
